Pathway: Cysteine and methionine metabolism - Aerococcus urinae
KEGG pathway aun00270
Organism: Aerococcus urinae (Prokaryotes > Bacteria > Bacilli > Aerococcus)
Projected from a reference pathway through KEGG orthologs, so not all of it need apply to this organism.
Only part of this genome's gene assignments is listed here.
Class: Metabolism > Amino acid metabolism

[Methionine biosynthesis, aspartate => homoserine => methionine (module M00017, complete in this genome)]
(1) L-Aspartate => 4-Phospho-L-aspartate. ATP + L-Aspartate <=> ADP + 4-Phospho-L-aspartate (R00480, EC 2.7.2.4). Catalysed by aspartate kinase: AWM73_03850.
(2) 4-Phospho-L-aspartate => L-Aspartate 4-semialdehyde. L-Aspartate 4-semialdehyde + Orthophosphate + NADP+ <=> 4-Phospho-L-aspartate + NADPH + H+ (R02291, EC 1.2.1.11). Catalysed by aspartate-semialdehyde dehydrogenase: AWM73_02075.
(3) L-Aspartate 4-semialdehyde <=> L-Homoserine. L-Homoserine + NAD+ <=> L-Aspartate 4-semialdehyde + NADH + H+ (R01773, EC 1.1.1.3). Catalysed by homoserine dehydrogenase: AWM73_02740. Alternatively: L-Homoserine + NADP+ <=> L-Aspartate 4-semialdehyde + NADPH + H+ (R01775, EC 1.1.1.3). Catalysed by homoserine dehydrogenase: AWM73_02740.
(4) L-Homoserine <=> O-Succinyl-L-homoserine. Succinyl-CoA + L-Homoserine <=> CoA + O-Succinyl-L-homoserine (R01777, EC 2.3.1.46). Catalysed by homoserine O-succinyltransferase/O-acetyltransferase: AWM73_02635.
(5) O-Succinyl-L-homoserine => L-Cystathionine. O-Succinyl-L-homoserine + L-Cysteine <=> L-Cystathionine + Succinate (R03260, EC 2.5.1.48). Catalysed by cystathionine gamma-synthase: AWM73_00095.
(6) From the product of step 3: L-Homoserine => O-Phospho-L-homoserine. ATP + L-Homoserine <=> ADP + O-Phospho-L-homoserine (R01771, EC 2.7.1.39). Catalysed by homoserine kinase: AWM73_02745.
(7) O-Phospho-L-homoserine => L-Cystathionine. Reaction R13363.
(8) L-Cystathionine => L-Homocysteine. L-Cystathionine + H2O <=> L-Homocysteine + Ammonia + Pyruvate (R01286, EC 4.4.1.13). Catalysed by cysteine-S-conjugate beta-lyase: AWM73_08400.
(9) L-Homocysteine => L-Methionine. 5-Methyltetrahydropteroyltri-L-glutamate + L-Homocysteine <=> Tetrahydropteroyltri-L-glutamate + L-Methionine (R04405, EC 2.1.1.14). Catalysed by 5-methyltetrahydropteroyltriglutamate--homocysteine methyltransferase: AWM73_00685, AWM73_01235.

[Cysteine biosynthesis, serine => cysteine (module M00021, complete in this genome)]
(1) L-Serine <=> O-Acetyl-L-serine. L-Serine + Acetyl-CoA <=> O-Acetyl-L-serine + CoA (R00586, EC 2.3.1.30). Catalysed by serine O-acetyltransferase: AWM73_05770.
(2) O-Acetyl-L-serine + Hydrogen sulfide => L-Cysteine. O-Acetyl-L-serine + Hydrogen sulfide <=> L-Cysteine + Acetate (R00897, EC 2.5.1.47). Catalysed by cysteine synthase: AWM73_05765, AWM73_07025.

[Cysteine biosynthesis, methionine => cysteine (module M00609, partly present)]
(1) L-Methionine => S-Adenosyl-L-methionine. Orthophosphate + Diphosphate + S-Adenosyl-L-methionine <=> ATP + L-Methionine + H2O (R00177, EC 2.5.1.6). Catalysed by S-adenosylmethionine synthetase: AWM73_01795.
(2) S-Adenosyl-L-methionine => S-Adenosyl-L-homocysteine. Reaction R10404.
(3) S-Adenosyl-L-homocysteine => S-Ribosyl-L-homocysteine. S-Adenosyl-L-homocysteine + H2O <=> S-Ribosyl-L-homocysteine + Adenine (R00194, EC 3.2.2.9). Catalysed by adenosylhomocysteine nucleosidase: AWM73_02905.
(4) S-Ribosyl-L-homocysteine => L-Homocysteine. S-Ribosyl-L-homocysteine <=> (S)-4,5-Dihydroxypentane-2,3-dione + L-Homocysteine (R01291, EC 4.4.1.21). Catalysed by S-ribosylhomocysteine lyase: AWM73_00350.
(5) L-Homocysteine => L-Cystathionine. Reaction R10305.
(6) L-Cystathionine <=> L-Cysteine. Reaction R01001.

[Further reactions]
5'-Methylthioadenosine => 5-Methylthio-D-ribose. 5'-Methylthioadenosine + H2O <=> Adenine + 5-Methylthio-D-ribose (R01401, EC 3.2.2.9). Catalysed by adenosylhomocysteine nucleosidase: AWM73_02905.
5'-Methylthioadenosine => S-Methyl-5-thio-D-ribose 1-phosphate. 5'-Methylthioadenosine + Orthophosphate <=> Adenine + S-Methyl-5-thio-D-ribose 1-phosphate (R01402, EC 2.4.2.28). Catalysed by purine-nucleoside/S-methyl-5'-thioadenosine phosphorylase / adenosine deaminase: AWM73_00175.
S-Adenosyl-L-methionine => S-Adenosyl-L-homocysteine. S-Adenosyl-L-methionine + DNA cytosine <=> S-Adenosyl-L-homocysteine + 5-Methylcytosine in DNA (R04858, EC 2.1.1.37). Catalysed by DNA (cytosine-5)-methyltransferase 1: AWM73_08195.
L-Homoserine => O-Acetyl-L-homoserine. Acetyl-CoA + L-Homoserine <=> CoA + O-Acetyl-L-homoserine (R01776, EC 2.3.1.31). Catalysed by homoserine O-succinyltransferase/O-acetyltransferase: AWM73_02635.
O-Acetyl-L-homoserine => L-Homocysteine. O-Acetyl-L-homoserine + Thiosulfate + Thioredoxin + H+ <=> L-Homocysteine + Sulfite + Thioredoxin disulfide + Acetate (R02026). Catalysed by cystathionine gamma-synthase: AWM73_00095.
O-Acetyl-L-homoserine => L-Cystathionine. O-Acetyl-L-homoserine + L-Cysteine <=> L-Cystathionine + Acetate (R03217, EC 2.5.1.48). Catalysed by cystathionine gamma-synthase: AWM73_00095.
O-Succinyl-L-homoserine => 2-Oxobutanoate. O-Succinyl-L-homoserine + H2O <=> 2-Oxobutanoate + Succinate + Ammonia (R00999, EC 2.5.1.48). Catalysed by cystathionine gamma-synthase: AWM73_00095.
2-Oxobutanoate <=> (S)-2-Aminobutanoate. (S)-2-Aminobutanoate + 2-Oxoglutarate <=> 2-Oxobutanoate + L-Glutamate (R10991, EC 2.6.1.42). Catalysed by branched-chain amino acid aminotransferase: AWM73_08440.
O-Succinyl-L-homoserine => L-Homocysteine. O-Succinyl-L-homoserine + Hydrogen sulfide <=> L-Homocysteine + Succinate (R01288, EC 2.5.1.48). Catalysed by cystathionine gamma-synthase: AWM73_00095.
L-Cysteine <=> Pyruvate. L-Cysteine + H2O <=> Hydrogen sulfide + Pyruvate + Ammonia (R00782, EC 4.4.1.13). Catalysed by cysteine-S-conjugate beta-lyase: AWM73_08400.
Mercaptopyruvate => 3-Mercaptolactate. 3-Mercaptolactate + NAD+ <=> Mercaptopyruvate + NADH + H+ (R03104, EC 1.1.1.27). Catalysed by L-lactate dehydrogenase: ldh (AWM73_05000), AWM73_06725.
L-Cystine => Thiocysteine. L-Cystine + H2O <=> Pyruvate + Ammonia + Thiocysteine (R02408, EC 4.4.1.13). Catalysed by cysteine-S-conjugate beta-lyase: AWM73_08400.
O-Phospho-L-serine <=> 3-Phosphonooxypyruvate. O-Phospho-L-serine + 2-Oxoglutarate <=> 3-Phosphonooxypyruvate + L-Glutamate (R04173, EC 2.6.1.52). Catalysed by phosphoserine aminotransferase: AWM73_03540.
3-Phosphonooxypyruvate <=> 3-Phospho-D-glycerate. 3-Phospho-D-glycerate + NAD+ <=> 3-Phosphonooxypyruvate + NADH + H+ (R01513, EC 1.1.1.95). Catalysed by D-3-phosphoglycerate dehydrogenase / 2-oxoglutarate reductase: AWM73_03545.
O-Phospho-L-serine => L-Cysteine. O-Phospho-L-serine + Hydrogen sulfide <=> L-Cysteine + Orthophosphate (R07274, EC 2.5.1.47). Catalysed by cysteine synthase: AWM73_05765, AWM73_07025.

[Modules complete in this genome]
Cysteine biosynthesis, serine => cysteine (M00021)
Methionine biosynthesis, aspartate => homoserine => methionine (M00017)
